# Solute transport > carrier-mediated transport > BART superfamily > AEC family > auxin efflux transporter (PIN)

Organism: Trochodendron aralioides
Source: MapMan bin assignment (PLAZA 5.0)

Genes assigned to this bin (17):
TAR329G0001, TAR329G0002, TAR362G0258, TAR362G0974, TAR371G1193, TAR376G0915, TAR481G0006, TAR481G0012, TAR622G0253, TAR623G0931, TAR623G1701, TAR625G1174, TAR626G1507, TAR629G1004, TAR629G3271, TAR629G3373, TAR633G0120

Identifier: 24.2.5.2.1
Parent bin: Solute transport > carrier-mediated transport > BART superfamily > AEC family
